Glycerol degradation via glycerol kinase pathway in Kribbella kalugense

Class: Polyol metabolism. Proteins placed by automatic annotation (unreviewed entries).

Sub-pathway: sn-glycerol 3-phosphate from glycerol
Step 1 of 1: glycerol kinase (EC 2.7.1.30). Genes: glpK (EV650_1006, A0A4R7ZW41), glpK (EV650_1004, A0A4R8A1Y8)
  glycerol + ATP = sn-glycerol 3-phosphate + ADP + H(+) [RHEA:21644]
